malate-oxaloacetate shuttle I

Organism: Zea mays Il14H
Source: MaizeGDB_E2P2_Il14H E2P2 pathway table (computationally predicted pathway/genome database)

Identifier: PWY-7047
Pathway class: Malate-oxaloacetate Shuttle
Evidence in the reference record: experimental
References: PMID 14671011

Summary (from the reference record of this pathway):
Several shuttles exit in cells to transfer and balance reducing equivalents, NAD(P)/NAD(P)H, between different subcellular locations where the reducing equivalents are necessary for different metabolism to continue. Such shuttles include the G3P suttle, the malate/aspartate shuttle, and the malate/oxaloacetate shuttle (depicted here). This pathway transports reducing equivalent (NAD/NADH) between the cytosol and the mitochondrion, and involves a cytosolic malate dehydrogenase (MDH) [PMID 15388227], an oxaloacetate/malate antiporter in the mitochondrial membrane [PMID 14671011], and a mitochondrial MDH [PMID 11773530]. In the cytosol, oxaloacetate is reduced to malate by electrons from NADH. Malate is then transported into the mitochondrial matrix via an oxaloacetate/malate antiporter. Inside the mitochondrion, malate is oxidized by NAD+ back to oxaloacetate forming NADH. Oxaloacetate is transported back to the cytosol by the oxaloacetate/malate antiporter. In this way, NADH is transferred from cytosol into mitochondria. The existing of such a shuttle has been reported in wheat and potato [PMID 14671011]. It was shown that in the wheat or potato mitochondria, at low physiological NADH concentrations, the malate/oxaloacetate shuttle operated at a high efficiency, with a rate limited by the oxaloacetate/malate antiporter, whereas the presence of either malate/aspartate or G3P shuttle was not observed.

Reactions in order:
1. oxaloacetate [out] => oxaloacetate [in] (RXN-13407; location: mitochondrial lumen to cytosol)
   no enzyme is linked to this step in the database
   follows step 3
2. (S)-malate [in] => (S)-malate [out] (TRANS-RXN-224; location: mitochondrial lumen to cytosol)
   no enzyme is linked to this step in the database
   follows step 3
3. (S)-malate + NAD+ <=> oxaloacetate + NADH + H+ (EC 1.1.1.37; MALATE-DEH-RXN)
   enzyme: (S)-malate dehydrogenase (NAD(+), oxaloacetate-forming), encoded by Zm00028ab042040, Zm00028ab046800, Zm00028ab059790, Zm00028ab075540, Zm00028ab137380, Zm00028ab162900, Zm00028ab184810, Zm00028ab228000, Zm00028ab304320, Zm00028ab336950, Zm00028ab353240
   follows step 1

Genes (11): Zm00028ab042040, Zm00028ab046800, Zm00028ab059790, Zm00028ab075540, Zm00028ab137380, Zm00028ab162900, Zm00028ab184810, Zm00028ab228000, Zm00028ab304320, Zm00028ab336950, Zm00028ab353240
